# Cellular respiration > glycolysis > methylglyoxal degradation > lactoyl-glutathione lyase (GLX1)

Organism: Ceratophyllum demersum
Source: MapMan bin assignment (PLAZA 5.0)

Genes assigned to this bin (5):
- CDE05G3525
- CDE05G3288
- CDE05G3153
- CDE05G1502
- CDE06G2782

Identifier: 2.1.2.1
Parent bin: Cellular respiration > glycolysis > methylglyoxal degradation
